Organism: Mangrovihabitans endophyticus. Proteins placed by automatic annotation (unreviewed entries).

Sub-pathway: L-glutamate 5-semialdehyde from L-glutamate
Step 1 of 2: glutamate 5-kinase (EC 2.7.2.11). Genes: proB (GCM10012284_33280, A0A8J3C1A3)
  L-glutamate + ATP = L-glutamyl 5-phosphate + ADP [RHEA:14877]
Step 2 of 2: glutamate-5-semialdehyde dehydrogenase (EC 1.2.1.41). Genes: proA (GCM10012284_33270, A0A8J3C065)
  L-glutamate 5-semialdehyde + phosphate + NADP(+) = L-glutamyl 5-phosphate + NADPH + H(+) [RHEA:19541]

Sub-pathway: L-proline from L-glutamate 5-semialdehyde
Step 1 of 1: pyrroline-5-carboxylate reductase (EC 1.5.1.2). Genes: proC (GCM10012284_59280, A0A8J3C7L3)
  L-proline + NADP(+) = (S)-1-pyrroline-5-carboxylate + NADPH + 2 H(+) [RHEA:14109]
  L-proline + NAD(+) = (S)-1-pyrroline-5-carboxylate + NADH + 2 H(+) [RHEA:14105]

Not placed at a step:
Other members. Genes: rocD (GCM10012284_39760, A0A8J3C0W2)

Pathway: L-proline biosynthesis (amino-acid biosynthesis) in Mangrovihabitans endophyticus.
